A KEGG organism pathway
Organism: Janthinobacterium svalbardensis (Prokaryotes > Bacteria > Betaproteobacteria > Janthinobacterium)
Genes are placed on KEGG's reference pathway by orthology. The organism may not use every step.

Reaction sequence 1 (genes listed for only part of it)
Step 1: Sulfur-carrier protein => Adenylyl-[sulfur-carrier protein]. Reaction R07459. No gene is listed for this step.
Step 2: Adenylyl-[sulfur-carrier protein] => Thiocarboxy-[sulfur-carrier protein]. Reaction R07461. No gene is listed for this step.
Step 3: New starting compound: L-Tyrosine => Iminoglycine. Reaction R10246. No gene is listed for this step.
Step 4: 1-Deoxy-D-xylulose 5-phosphate + Iminoglycine + Thiocarboxy-[sulfur-carrier protein] => 2-[(2R,5Z)-2-Carboxy-4-methylthiazol-5(2H)-ylidene]ethyl phosphate. 1-Deoxy-D-xylulose 5-phosphate + Iminoglycine + Thiocarboxy-[sulfur-carrier protein] <=> 2-[(2R,5Z)-2-Carboxy-4-methylthiazol-5(2H)-ylidene]ethyl phosphate + Sulfur-carrier protein + 2 H2O (R10247, EC 2.8.1.10). Catalysed by thiazole synthase: CNX70_05150, CNX70_10670.
Step 5: 2-[(2R,5Z)-2-Carboxy-4-methylthiazol-5(2H)-ylidene]ethyl phosphate => 2-(2-Carboxy-4-methylthiazol-5-yl)ethyl phosphate. Reaction R09977. No gene is listed for this step.
Step 6: New starting compound: Aminoimidazole ribotide => 4-Amino-2-methyl-5-(phosphooxymethyl)pyrimidine. Aminoimidazole ribotide + S-Adenosyl-L-methionine <=> 4-Amino-2-methyl-5-(phosphooxymethyl)pyrimidine + 5'-Deoxyadenosine + L-Methionine + Formate + CO (R03472, EC 4.1.99.17). Catalysed by phosphomethylpyrimidine synthase: CNX70_05140.
Step 7: 4-Amino-2-methyl-5-(phosphooxymethyl)pyrimidine => 4-Amino-5-hydroxymethyl-2-methylpyrimidine diphosphate. ATP + 4-Amino-2-methyl-5-(phosphooxymethyl)pyrimidine <=> ADP + 4-Amino-5-hydroxymethyl-2-methylpyrimidine diphosphate (R04509, EC 2.7.4.7). Catalysed by hydroxymethylpyrimidine/phosphomethylpyrimidine kinase: CNX70_05155, CNX70_25370.
Step 8: 4-Amino-5-hydroxymethyl-2-methylpyrimidine diphosphate + 2-(2-Carboxy-4-methylthiazol-5-yl)ethyl phosphate => Thiamin monophosphate. 4-Amino-5-hydroxymethyl-2-methylpyrimidine diphosphate + 2-(2-Carboxy-4-methylthiazol-5-yl)ethyl phosphate <=> Thiamin monophosphate + Diphosphate + CO2 (R10712, EC 2.5.1.3). Catalysed by thiamine-phosphate pyrophosphorylase: CNX70_05160.
Step 9: Thiamin monophosphate => Thiamin diphosphate. ATP + Thiamin monophosphate <=> ADP + Thiamin diphosphate (R00617, EC 2.7.4.16). Catalysed by thiamine-monophosphate kinase: thiL (CNX70_26355).

Reaction sequence 2 (genes listed for only part of it)
Step 1: 5-(2-Hydroxyethyl)-4-methylthiazole => 4-Methyl-5-(2-phosphooxyethyl)thiazole. Reaction R04448. No gene is listed for this step.
Step 2: New starting compound: 4-Amino-5-hydroxymethyl-2-methylpyrimidine => 4-Amino-2-methyl-5-(phosphooxymethyl)pyrimidine. ATP + 4-Amino-5-hydroxymethyl-2-methylpyrimidine <=> ADP + 4-Amino-2-methyl-5-(phosphooxymethyl)pyrimidine (R03471, EC 2.7.1.49). Catalysed by hydroxymethylpyrimidine/phosphomethylpyrimidine kinase: CNX70_05155, CNX70_25370.
Step 3: 4-Amino-2-methyl-5-(phosphooxymethyl)pyrimidine => 4-Amino-5-hydroxymethyl-2-methylpyrimidine diphosphate. Reaction R04509 (CNX70_05155, CNX70_25370), as in step 7 of reaction sequence 1.
Step 4: 4-Amino-5-hydroxymethyl-2-methylpyrimidine diphosphate + 4-Methyl-5-(2-phosphooxyethyl)thiazole => Thiamin monophosphate. 4-Amino-5-hydroxymethyl-2-methylpyrimidine diphosphate + 4-Methyl-5-(2-phosphooxyethyl)thiazole <=> Diphosphate + Thiamin monophosphate (R03223, EC 2.5.1.3). Catalysed by thiamine-phosphate pyrophosphorylase: CNX70_05160.

Further reactions
* Thiamin monophosphate => Thiamine. Thiamin monophosphate + H2O <=> Thiamine + Orthophosphate (R02135, EC 3.1.3.1, 3.1.3.100). Catalysed by alkaline phosphatase: CNX70_04930, CNX70_04935; ribosome biogenesis GTPase / thiamine phosphate phosphatase: rsgA (CNX70_01705), rsgA (CNX70_09010).
* Thiamin diphosphate => Thiamin monophosphate. Thiamin diphosphate + H2O <=> Thiamin monophosphate + Orthophosphate (R00615, EC 3.6.1.-). Catalysed by ribosome biogenesis GTPase / thiamine phosphate phosphatase: rsgA.
* Thiamin diphosphate => Thiamin triphosphate. Thiamin diphosphate + ADP <=> Thiamin triphosphate + AMP (R11319, EC 2.7.4.3). Catalysed by adenylate kinase: CNX70_08445.
* D-Glyceraldehyde 3-phosphate + Pyruvate => 1-Deoxy-D-xylulose 5-phosphate. Pyruvate + D-Glyceraldehyde 3-phosphate <=> 1-Deoxy-D-xylulose 5-phosphate + CO2 (R05636, EC 2.2.1.7). Catalysed by 1-deoxy-D-xylulose-5-phosphate synthase: CNX70_05255.
* [Enzyme]-cysteine + L-Cysteine => [Enzyme]-S-sulfanylcysteine. [Enzyme]-cysteine + L-Cysteine <=> [Enzyme]-S-sulfanylcysteine + L-Alanine (R07460, EC 2.8.1.7). Catalysed by cysteine desulfurase: CNX70_03090, CNX70_21050.

This pathway is Thiamine metabolism - Janthinobacterium svalbardensis.
KEGG pathway jsv00730
Class: Metabolism > Metabolism of cofactors and vitamins
